Regulation of seed size

Organism: Nymphaea colorata
Source: Plant Reactome R-NCO-9035605

Inferred computationally, by protein orthology, from the curated rice pathway; names of forms and residue numbers follow that pathway's proteins.

Parent pathway: Seed development
Sub-pathways:
- Brassinosteroid signaling
- Auxin signalling

Steps (the source gives no order; links and order are inferred where one step's product is used by another):

Step 1. Localization of GRF4
Equation: Homologues of GRF4 [cytosol] => Homologues of GRF4 [nucleoplasm]
Where:
  Homologues of GRF4 = any of NC4G0021220, NC12G0245180
Leads to: step 2

Step 2. GRF4 and GIF1 (Transcription factor:coactivator) complex formation
Equation: Homologues of GRF4 + NC6G0040920 => GRF4:GIF1
Compartment: nucleoplasm
Where:
  GRF4:GIF1 = complex of Homologues of GRF4, NC6G0040920

Step 3. Localization of SPL13
Equation: NC1G0134080 [cytosol] => NC1G0134080 [nucleoplasm]

Step 4. Localization of GRF6
Equation: Homologues of GRF6 [cytosol] => Homologues of GRF6 [nucleoplasm]
Where:
  Homologues of GRF6 = any of NC4G0199540, NC3G0227020

Participating genes (sub-pathways included) (52): NC10G0163110, NC10G0166240, NC11G0058340, NC11G0209480, NC12G0185900, NC12G0186180, NC12G0187700, NC12G0245180, NC12G0249680, NC13G0027220, NC13G0027550, NC13G0028220, NC13G0028550, NC14G0282540, NC1G0089220, NC1G0130400, NC1G0131200, NC1G0132220, NC1G0134080, NC1G0182340, NC1G0193170, NC2G0035750, NC2G0037310, NC2G0042030, NC2G0286500, NC2G0287050, NC2G0294490, NC3G0224650, NC3G0227020, NC3G0227870, NC4G0021220, NC4G0022870, NC4G0140160, NC4G0152570, NC4G0199540, NC4G0237360, NC4G0237380, NC4G0239100, NC5G0159030, NC6G0039610, NC6G0040920, NC6G0156270, NC6G0253990, NC7G0234980, NC7G0236170, NC7G0236230, NC8G0213000, NC8G0216980, NC8G0217160, NC9G0114290, NC9G0170410, NC9G0274530